Target: METTL8
Organism: Homo sapiens
Evidence: text mining, prediction, high-throughput screens or automatic expansion of pathway diagrams; not curated as such by hand
Identifier: Q9H825
Protein name: tRNA N(3)-cytidine methyltransferase METTL8, mitochondrial

Text-mined or predicted regulation:
1. TP73 (Tumor protein p73) regulates transcription of METTL8 [HTRIdb, ReMap, DoRothEA confidence D; PMID 21245298]
2. Transcription factors without a cited paper, each regulates transcription of METTL8: ATF2, BATF, BCL11A, BCL6, CREM, EBF1, FOXO1, FOXP1, GABPA, GTF2B, IRF4, JUNB, LEF1, MEF2B, MEF2C, MXI1, MYC, PAX5, POU2F2, POU5F1, RBPJ, RELA, SETDB1, STAT5B, TBP, TBX21, TCF7, TERF1, TERF2, TP63, YY1, ZBED1, ZBTB11 [ReMap, DoRothEA confidence D]; CEBPA, E2F1, E2F4, ETS1, FOXA1, GATA2, GATA3, HNF4A, PRDM14, SPI1, TFAP2C, ZNF263 [PAZAR, DoRothEA confidence D]; CEBPB, MAX [ENCODE-distal]; CTCF [ENCODE-distal, PAZAR, DoRothEA confidence D]; MEF2A [ARACNe-GTEx, ReMap, DoRothEA confidence C]; RUNX3 [HOCOMOCO, ReMap, DoRothEA confidence C]; STAT1 [ARACNe-GTEx, PAZAR, DoRothEA confidence D]; TP53 [PAZAR, ReMap, DoRothEA confidence B]